Pathway: Cysteine and methionine metabolism - Bacteroides salyersiae
KEGG pathway bsal00270
Organism: Bacteroides salyersiae (Prokaryotes > Bacteria > Bacteroidota > Bacteroides)
Derived from the reference map by orthology, which does not show that the pathway is active here.
Class: Metabolism > Amino acid metabolism

Cysteine and methionine are sulfur-containing amino acids. Cysteine is synthesized from serine through different pathways in different organism groups. In bacteria and plants, cysteine is converted from serine (via acetylserine) by transfer of hydrogen sulfide. In animals, methionine-derived homocysteine is used as sulfur source and its condensation product with serine (cystathionine) is converted to cysteine. Cysteine is metabolized to pyruvate in multiple routes. Methionine is an essential amino acid, which animals cannot synthesize. In bacteria and plants, methionine is synthesized from aspartate. S-Adenosylmethionine (SAM), synthesized from methionine and ATP, is a methyl group donor in many important transfer reactions including DNA methylation for regulation of gene expression. SAM may also be used to regenerate methionine in the methionine salvage pathway.

## Cysteine biosynthesis, serine => cysteine (module M00021, complete in this genome)
1) L-Serine <=> O-Acetyl-L-serine. L-Serine + Acetyl-CoA <=> O-Acetyl-L-serine + CoA (R00586, EC 2.3.1.30). Catalysed by serine O-acetyltransferase: K6V25_04505, K6V25_17460, K6V25_17810.
2) O-Acetyl-L-serine + Hydrogen sulfide => L-Cysteine. O-Acetyl-L-serine + Hydrogen sulfide <=> L-Cysteine + Acetate (R00897, EC 2.5.1.47). Catalysed by cysteine synthase: cysK (K6V25_03840), cysK (K6V25_20135).

## Methionine biosynthesis, aspartate => homoserine => methionine (module M00017, partly present)
1) L-Aspartate => 4-Phospho-L-aspartate. ATP + L-Aspartate <=> ADP + 4-Phospho-L-aspartate (R00480, EC 2.7.2.4). Catalysed by aspartate kinase: K6V25_06905, K6V25_17630; bifunctional aspartokinase / homoserine dehydrogenase 1: thrA (K6V25_07180).
2) 4-Phospho-L-aspartate => L-Aspartate 4-semialdehyde. L-Aspartate 4-semialdehyde + Orthophosphate + NADP+ <=> 4-Phospho-L-aspartate + NADPH + H+ (R02291, EC 1.2.1.11). Catalysed by aspartate-semialdehyde dehydrogenase: K6V25_06090.
3) L-Aspartate 4-semialdehyde <=> L-Homoserine. L-Homoserine + NAD+ <=> L-Aspartate 4-semialdehyde + NADH + H+ (R01773, EC 1.1.1.3). Catalysed by bifunctional aspartokinase / homoserine dehydrogenase 1: thrA. Alternatively: L-Homoserine + NADP+ <=> L-Aspartate 4-semialdehyde + NADPH + H+ (R01775, EC 1.1.1.3). Catalysed by bifunctional aspartokinase / homoserine dehydrogenase 1: thrA.
4) L-Homoserine <=> O-Succinyl-L-homoserine. Succinyl-CoA + L-Homoserine <=> CoA + O-Succinyl-L-homoserine (R01777, EC 2.3.1.46). Catalysed by homoserine O-succinyltransferase/O-acetyltransferase: metA (K6V25_07135).
5) O-Succinyl-L-homoserine => L-Cystathionine. Reaction R03260. No gene is listed for this step.
6) From the product of step 3: L-Homoserine => O-Phospho-L-homoserine. Reaction R01771. No gene is listed for this step.
7) O-Phospho-L-homoserine => L-Cystathionine. Reaction R13363. No gene is listed for this step.
8) L-Cystathionine => L-Homocysteine. L-Cystathionine + H2O <=> L-Homocysteine + Ammonia + Pyruvate (R01286, EC 4.4.1.13). Catalysed by cysteine-S-conjugate beta-lyase: K6V25_08710, K6V25_18045.
9) L-Homocysteine => L-Methionine. 5-Methyltetrahydrofolate + L-Homocysteine <=> Tetrahydrofolate + L-Methionine (R00946, EC 2.1.1.13). Catalysed by 5-methyltetrahydrofolate--homocysteine methyltransferase: metH (K6V25_11485).

## Methionine degradation (module M00035, partly present)
1) L-Methionine => S-Adenosyl-L-methionine. Orthophosphate + Diphosphate + S-Adenosyl-L-methionine <=> ATP + L-Methionine + H2O (R00177, EC 2.5.1.6). Catalysed by S-adenosylmethionine synthetase: metK (K6V25_04370).
2) S-Adenosyl-L-methionine => S-Adenosyl-L-homocysteine. S-Adenosyl-L-methionine + DNA cytosine <=> S-Adenosyl-L-homocysteine + 5-Methylcytosine in DNA (R04858, EC 2.1.1.37). Catalysed by DNA (cytosine-5)-methyltransferase 1: dcm (K6V25_16080).
3) S-Adenosyl-L-homocysteine => L-Homocysteine. S-Adenosyl-L-homocysteine + H2O <=> Adenosine + L-Homocysteine (R00192, EC 3.13.2.1). Catalysed by adenosylhomocysteinase: ahcY (K6V25_03095).
4) L-Serine + L-Homocysteine => L-Cystathionine. Reaction R01290. No gene is listed for this step.

## Further reactions
* 5'-Methylthioadenosine => 5-Methylthio-D-ribose. 5'-Methylthioadenosine + H2O <=> Adenine + 5-Methylthio-D-ribose (R01401, EC 3.2.2.9). Catalysed by adenosylhomocysteine nucleosidase: K6V25_09955.
* 5'-Methylthioadenosine => S-Methyl-5-thio-D-ribose 1-phosphate. 5'-Methylthioadenosine + Orthophosphate <=> Adenine + S-Methyl-5-thio-D-ribose 1-phosphate (R01402, EC 2.4.2.28). Catalysed by purine-nucleoside/S-methyl-5'-thioadenosine phosphorylase / adenosine deaminase: pgeF (K6V25_09810).
* S-Adenosyl-L-homocysteine => S-Ribosyl-L-homocysteine. S-Adenosyl-L-homocysteine + H2O <=> S-Ribosyl-L-homocysteine + Adenine (R00194, EC 3.2.2.9). Catalysed by adenosylhomocysteine nucleosidase: K6V25_09955.
* Methanethiol => L-Methionine. O-Acetyl-L-homoserine + Methanethiol <=> L-Methionine + Acetate (R00651, EC 2.5.1.49). Catalysed by O-acetylhomoserine (thiol)-lyase: K6V25_08715, K6V25_20255.
* L-Homoserine => O-Acetyl-L-homoserine. Acetyl-CoA + L-Homoserine <=> CoA + O-Acetyl-L-homoserine (R01776, EC 2.3.1.31). Catalysed by homoserine O-succinyltransferase/O-acetyltransferase: metA.
* O-Acetyl-L-homoserine => L-Homocysteine. O-Acetyl-L-homoserine + Hydrogen sulfide <=> L-Homocysteine + Acetate (R01287, EC 2.5.1.49). Catalysed by O-acetylhomoserine (thiol)-lyase: K6V25_08715, K6V25_20255.
* O-Acetyl-L-homoserine => L-Homocysteine. O-Acetyl-L-homoserine + Thiosulfate + Thioredoxin + H+ <=> L-Homocysteine + Sulfite + Thioredoxin disulfide + Acetate (R02026). Catalysed by O-acetylhomoserine (thiol)-lyase: K6V25_08715, K6V25_20255.
* 2-Oxobutanoate <=> (S)-2-Aminobutanoate. (S)-2-Aminobutanoate + 2-Oxoglutarate <=> 2-Oxobutanoate + L-Glutamate (R10991, EC 2.6.1.42). Catalysed by branched-chain amino acid aminotransferase: K6V25_00890.
* L-Cysteine <=> Pyruvate. L-Cysteine + H2O <=> Hydrogen sulfide + Pyruvate + Ammonia (R00782, EC 4.4.1.13). Catalysed by cysteine-S-conjugate beta-lyase: K6V25_08710, K6V25_18045.
* 3-Sulfino-L-alanine <=> L-Alanine + Sulfur dioxide (R00863, EC 4.1.1.12). Catalysed by aspartate 4-decarboxylase: aspD (K6V25_18520).
* 3-Sulfino-L-alanine => 3-Sulfinylpyruvate. 3-Sulfino-L-alanine + 2-Oxoglutarate <=> 3-Sulfinylpyruvate + L-Glutamate (R02619, EC 2.6.1.1). Catalysed by aspartate aminotransferase: K6V25_07115, K6V25_18290.
* L-Cysteine <=> Mercaptopyruvate. L-Cysteine + 2-Oxoglutarate <=> Mercaptopyruvate + Glutamate (R00896, EC 2.6.1.1). Catalysed by aspartate aminotransferase: K6V25_07115, K6V25_18290.
* L-Cysteate <=> 3-Sulfopyruvate. L-Cysteate + 2-Oxoglutarate <=> 3-Sulfopyruvate + L-Glutamate (R02433, EC 2.6.1.1). Catalysed by aspartate aminotransferase: K6V25_07115, K6V25_18290.
* L-Cystine => Thiocysteine. L-Cystine + H2O <=> Pyruvate + Ammonia + Thiocysteine (R02408, EC 4.4.1.13). Catalysed by cysteine-S-conjugate beta-lyase: K6V25_08710, K6V25_18045.
* L-Serine => Dehydroalanine. L-Serine <=> Dehydroalanine + H2O (R00590, EC 4.3.1.17). Catalysed by L-serine dehydratase: K6V25_10960.
* O-Phospho-L-serine <=> 3-Phosphonooxypyruvate. O-Phospho-L-serine + 2-Oxoglutarate <=> 3-Phosphonooxypyruvate + L-Glutamate (R04173, EC 2.6.1.52). Catalysed by phosphoserine aminotransferase: serC (K6V25_14555).
* 3-Phosphonooxypyruvate <=> 3-Phospho-D-glycerate. 3-Phospho-D-glycerate + NAD+ <=> 3-Phosphonooxypyruvate + NADH + H+ (R01513, EC 1.1.1.95). Catalysed by D-3-phosphoglycerate dehydrogenase / 2-oxoglutarate reductase: K6V25_14560.
* O-Phospho-L-serine => L-Cysteine. O-Phospho-L-serine + Hydrogen sulfide <=> L-Cysteine + Orthophosphate (R07274, EC 2.5.1.47). Catalysed by cysteine synthase: cysK.
* L-Methionine S-oxide => L-Methionine. L-Methionine + Thioredoxin disulfide + H2O <=> L-Methionine S-oxide + Thioredoxin (R02025, EC 1.8.4.14). Catalysed by L-methionine (R)-S-oxide reductase: K6V25_13165.
* (2R)-3-Sulfolactate <=> 3-Sulfopyruvate. (2R)-3-Sulfolactate + NAD+ <=> 3-Sulfopyruvate + NADH + H+ (R07136, EC 1.1.1.37). Catalysed by malate dehydrogenase: K6V25_06745, mdh (K6V25_00830).

## Compounds on the reference map, across all species
S-Adenosyl-L-methionine; S-Adenosyl-L-homocysteine; Pyruvate; L-Alanine; L-Aspartate; Glutathione; Sulfate; L-Serine; L-Methionine; Sulfite; L-Cysteine; 2-Oxobutanoate; L-Homocysteine; 5'-Methylthioadenosine; 3-Phospho-D-glycerate; L-Homoserine; Hydrogen sulfide; Methanethiol; L-Aspartate 4-semialdehyde; L-Cystine; L-Cysteate; 3-Sulfino-L-alanine; D-Cysteine; Mercaptopyruvate; O-Acetyl-L-serine; O-Phospho-L-serine; O-Acetyl-L-homoserine; O-Succinyl-L-homoserine; S-Adenosylmethioninamine; 4-Methylthio-2-oxobutanoic acid; 1-Aminocyclopropane-1-carboxylate; L-Homocystine; Thiocysteine; Dehydroalanine; L-Cystathionine; (S)-2-Aminobutanoate; L-Methionine S-oxide; 4-Phospho-L-aspartate; 5-Methylthio-D-ribose; N-Formylmethionine; 3-Phosphonooxypyruvate; S-Inosyl-L-homocysteine; S-Ribosyl-L-homocysteine; S-Methyl-5-thio-D-ribose 1-phosphate; S-Methyl-5-thio-D-ribulose 1-phosphate; Nicotianamine; Aminoacyl-L-methionine; S-Glutathionyl-L-cysteine; 3-Sulfinylpyruvate; 3-Sulfopyruvate; 3-Mercaptolactate; S-Sulfo-L-cysteine; Ethylene; 3-(Methylthio)propanoate; Sulfur dioxide; 1-Deoxy-D-xylulose 5-phosphate; HSO3-; (S)-3-Sulfolactate; (2R)-3-Sulfolactate; 1,2-Dihydroxy-5-(methylthio)pent-1-en-3-one; 2,3-Diketo-5-methylthiopentyl-1-phosphate; 2-Hydroxy-3-keto-5-methylthiopentenyl-1-phosphate; N-Acyl-L-homoserine lactone; 5'-S-Methyl-5'-thioinosine; gamma-L-Glutamyl-L-2-aminobutyrate; Ophthalmate; S-Methyl-1-thio-D-xylulose 5-phosphate

## Modules complete in this genome
* Cysteine biosynthesis, serine => cysteine (M00021)

## Related pathways
* Glycolysis / Gluconeogenesis; Alanine, aspartate and glutamate metabolism; Glycine, serine and threonine metabolism; Valine, leucine and isoleucine biosynthesis; Taurine and hypotaurine metabolism; Glutathione metabolism; Pyruvate metabolism; Propanoate metabolism; Pantothenate and CoA biosynthesis; Terpenoid backbone biosynthesis; Sulfur metabolism
